A KEGG organism pathway
Organism: Treponema primitia (Prokaryotes > Bacteria > Spirochaetota > Treponema)
The steps and any description are KEGG's general ones. This genome's genes are matched to them by orthology.

Reactions:
Nitrogen => Ammonia. 16 ATP + Nitrogen + 8 Reduced ferredoxin + 8 H+ + 16 H2O <=> 16 Orthophosphate + 16 ADP + 8 Oxidized ferredoxin + 2 Ammonia + Hydrogen (R05185, EC 1.18.6.1). Catalysed by nitrogenase molybdenum-iron protein alpha chain: nifD (TREPR_2887); nitrogenase iron protein NifH: TREPR_0248, nifH_1 (TREPR_3541), nifH_2 (TREPR_2890), TREPR_0541; nitrogenase molybdenum-iron protein beta chain: TREPR_0246, nifK (TREPR_2886).
Ammonia => L-Glutamine. ATP + L-Glutamate + Ammonia <=> ADP + Orthophosphate + L-Glutamine (R00253, EC 6.3.1.2). Catalysed by glutamine synthetase: TREPR_3525.
L-Glutamate <=> Ammonia. L-Glutamate + NADP+ + H2O <=> 2-Oxoglutarate + Ammonia + NADPH + H+ (R00248, EC 1.4.1.13). Catalysed by glutamate synthase (NADPH) large chain: gltB (TREPR_3466); glutamate synthase (NADPH) small chain: TREPR_3467.
L-Glutamine => L-Glutamate. 2 L-Glutamate + NADP+ <=> L-Glutamine + 2-Oxoglutarate + NADPH + H+ (R00114, EC 1.4.1.13). Catalysed by glutamate synthase (NADPH) large chain: gltB; glutamate synthase (NADPH) small chain: TREPR_3467.
Hydroxylamine => Ammonia. Ammonia + NAD+ + H2O <=> Hydroxylamine + NADH + H+ (R00143, EC 1.7.99.1). Catalysed by hydroxylamine reductase: hcp (TREPR_3465).

The pathway described above: Nitrogen metabolism - Treponema primitia
KEGG pathway tpi00910
Class: Metabolism > Energy metabolism

The biological process of the nitrogen cycle is a complex interplay among different microorganisms catalyzing different reactions, where nitrogen is found in various oxidation states ranging from +5 in nitrate to -3 in ammonia. The core nitrogen cycle involves four reduction pathways and two oxidation pathways. Nitrogen fixation is the process of reducing atmospheric molecular nitrogen to ammonia, a biologically useful reduced form incorporated into amino acids and other vital compounds. The ability of fixing atmospheric nitrogen by the nitrogenase enzyme complex is present in restricted prokaryotes (diazotrophs). The other reduction pathways are assimilatory nitrate reduction and dissimilatory nitrate reduction both for conversion to ammonia, and denitrification. Denitrification is a respiration in which nitrate or nitrite is reduced as a terminal electron acceptor under low oxygen or anoxic conditions, producing gaseous nitrogen compounds (N2, NO and N2O) to the atmosphere. The two oxidation pathways are nitrification and anaerobic ammonium oxidation (anammox). Nitrification is the oxidation of ammonia (NH3) with oxygen into nitrite followed by the oxidation of nitrite into nitrate. The first step is performed by ammonia-oxidizing microorganisms (e.g., Nitrosomonas and Nitrosococcus) and the second step by nitrite-oxidizing microorganisms (e.g., Nitrobacter). Anammox is a biochemical process of oxidizing ammonium (NH4+) into dinitrogen gas (N2) using nitrite as an electron acceptor. It occurs in the anammoxosome, a membrane bound compartment inside the cytoplasm, of anammox bacteria (e.g., Planctomycetes).

Modules complete in this genome:
Nitrogen fixation, nitrogen => ammonia (M00175)
